# Lipid metabolism > glycerolipid synthesis > phosphatidylglycerol > phosphatidylglycerophosphate synthase

Organism: Ostreococcus lucimarinus
Source: MapMan bin assignment (Mercator4 X4, Ensembl Plants 39)

Genes assigned to this bin (1):
- OSTLU_39077 (predicted protein)

Identifier: 5.2.5.2
Parent bin: Lipid metabolism > glycerolipid synthesis > phosphatidylglycerol
